One subsystem of AGORA2 Kluyvera georgiana ATCC 51603, a genome-scale metabolic model of Kluyvera georgiana ATCC 51603, version 2.01: 9 reactions and 13 genes.
Reactions are grouped by the subsystem they have in other AGORA2 strains.

1. Alanine Racemase, EC 5.1.1.1
   L-alanine <-> D-alanine  (cytoplasm)
   Genes: M989_RS15025 or M989_RS09975

2. D-alanine--D-alanine ligase (EC 6.3.2.4)
   2 D-alanine + ATP -> ADP + D-Alanyl-D-alanine + H+ + phosphate  (cytoplasm)

3. D-Amino acid dehydrogenase, EC 1.4.99.1
   D-alanine + FAD + H2O -> FADH2 + Ammonium + Pyruvate  (cytoplasm)
   Genes: M989_RS09970

4. Argininosuccinate Synthase, EC 6.3.4.5
   L-aspartate + ATP + L-citrulline -> AMP + N(omega)-(L-Arginino)succinate + H+ + Diphosphate  (cytoplasm)
   Genes: M989_RS03300

5. Argininosuccinate Lyase, EC 4.3.2.1
   N(omega)-(L-Arginino)succinate <-> L-arginine + Fumarate  (cytoplasm)
   Genes: M989_RS00040

6. Asparagine Synthase (Glutamine-Hydrolysing), EC 6.3.5.4
   L-aspartate + ATP + L-glutamine + H2O -> AMP + L-asparagine + L-glutamate + H+ + Diphosphate  (cytoplasm)
   Genes: M989_RS20205

7. Aspartate Transaminase, EC 2.6.1.1
   2-Oxoglutarate + L-aspartate <-> L-glutamate + Oxaloacetate  (cytoplasm)
   Genes: M989_RS19390 or M989_RS19735 or M989_RS08825 or M989_RS21715 or M989_RS19295

8. asparagine synthetase, EC 6.3.1.1
   L-aspartate + ATP + Ammonium -> AMP + L-asparagine + H+ + Diphosphate  (cytoplasm)
   Genes: M989_RS00535

9. L-aspartase, EC 4.3.1.1
   L-aspartate -> Fumarate + Ammonium  (cytoplasm)
   Genes: M989_RS15845

Subsystem: Alanine and aspartate metabolism